One subsystem of AGORA2 Lachnospiraceae nov ERR2221278, a genome-scale metabolic model of Lachnospiraceae nov ERR2221278, version 2.01: 7 reactions and 5 genes.
Reactions are grouped by the subsystem they have in other AGORA2 strains.

- apoprotein + CoA => acyl carrier protein + H+ + adenosine 3,5-bismonophosphate(4-) in the cytoplasm. acyl-carrier protein synthase (EC 2.7.8.7), no gene assigned. MetaNetX MNXR81542.
- 2-Dehydropantoate + H+ + NADPH <=> NADP+ + (R)-Pantoate in the cytoplasm. 2 dehydropantoate 2 reductase (EC 1.1.1.169), encoded by ERR2221278.contigs.RAST.CDS.844 or ERR2221278.contigs.RAST.CDS.5033. MetaNetX MNXR1788.
- ATP + (R)-Pantothenate => D-4-Phosphopantothenate + ADP + H+ in the cytoplasm. Pantothenate Kinase (EC 2.7.1.33), encoded by ERR2221278.contigs.RAST.CDS.3024. Rhea 16376; KEGG R03018; MetaNetX MNXR103050.
- D-4-Phosphopantothenate + ATP + L-cysteine => N-((R)-4-Phosphopantothenoyl)-L-cysteine + AMP + H+ + Diphosphate in the cytoplasm. Phosphopantothenate-Cysteine Ligase (EC 6.3.2.-, 6.3.2.5), no gene assigned. Rhea 25159; KEGG R04230; MetaNetX MNXR103120.
- N-((R)-4-Phosphopantothenoyl)-L-cysteine + H+ => CO2 + Pantetheine 4-phosphate in the cytoplasm. Phosphopantothenoylcysteine Decarboxylase (EC 4.1.1.36), no gene assigned. Rhea 16796; KEGG R03269; MetaNetX MNXR103098.
- ATP + H+ + Pantetheine 4-phosphate => Dephospho-CoA + Diphosphate in the cytoplasm. Phosphopantetheine Adenylyltransferase (Ec 2.7.7.3), encoded by ERR2221278.contigs.RAST.CDS.1773. MetaNetX MNXR4514.
- ATP + Dephospho-CoA => ADP + CoA + H+ in the cytoplasm. Dephospho Coenzyme A Kinase (EC 2.7.1.24), encoded by ERR2221278.contigs.RAST.CDS.2874. Rhea 18248; KEGG R00130; MetaNetX MNXR97762.

Genes: ERR2221278.contigs.RAST.CDS.2874, ERR2221278.contigs.RAST.CDS.844, ERR2221278.contigs.RAST.CDS.5033, ERR2221278.contigs.RAST.CDS.3024, ERR2221278.contigs.RAST.CDS.1773

Subsystem: CoA synthesis